Organism: Penicillium digitatum PHI26. Proteins placed by automatic annotation (unreviewed entries).

Sub-pathway: L-homocysteine from S-adenosyl-L-homocysteine
Step 1 of 1: adenosylhomocysteinase (EC 3.13.2.1). Genes: PDIG_41740 (K9GD39)
  S-adenosyl-L-homocysteine + H2O = L-homocysteine + adenosine [RHEA:21708]

Pathway: L-homocysteine biosynthesis (amino-acid biosynthesis) in Penicillium digitatum PHI26.
